N(7)-methylguanine-tRNA biosynthesis in Pandoraea horticolens

Class: tRNA modification. Proteins placed by automatic annotation (unreviewed entries).

Member: tRNA (guanine(46)-N(7))-methyltransferase (EC 2.1.1.33). Genes: trmB (PHO31112_01902, A0A5E4UA89)
  guanosine(46) in tRNA + S-adenosyl-L-methionine = N(7)-methylguanosine(46) in tRNA + S-adenosyl-L-homocysteine [RHEA:42708]
